EMBL GEMs Acinetobacter soli GFJ2: Transport, Inner Membrane (part 2 of 2)
Organism: Acinetobacter soli GFJ2
195 reactions and 86 genes.
The model file names no subsystems; reactions are grouped by the subsystem or pathway that their identifiers have in BiGG, VMH, KEGG or MetaCyc, so a group may be only a fragment of its pathway.

107. L-lactate reversible transport via proton symport (periplasm)
   H+ [periplasm] + L-Lactate [periplasm] <=> H+ [cytosol] + L-Lactate [cytosol]
   Genes: WP_025096016.1

108. D-Malate transport via proton symport (2 H) (periplasm)
   2 H+ [periplasm] + D-Malate [periplasm] => 2 H+ [cytosol] + D-Malate [cytosol]
   Genes: KCV09_RS05665

109. Malate transport via proton symport (2 H) (periplasm)
   2 H+ [periplasm] + L-Malate [periplasm] => 2 H+ [cytosol] + L-Malate [cytosol]
   Genes: KCV09_RS05665

110. Methanol reversible transport via diffusion (periplasm)
   Methanol [periplasm] <=> Methanol [cytosol]
   Genes: none (spontaneous)

111. L-methionine transport via ABC system (periplasm)
   ATP [cytosol] + H2O [cytosol] + L-Methionine [periplasm] => ADP [cytosol] + H+ [cytosol] + L-Methionine [cytosol] + Phosphate [cytosol]
   Genes: (KCV09_RS03300 and KCV09_RS06690) or (KCV09_RS03300 and KCV09_RS06690 and WP_048766588.1)

112. S-methylmethionine permease (periplasm)
   H+ [periplasm] + S-Methyl-L-methionine [periplasm] => H+ [cytosol] + S-Methyl-L-methionine [cytosol]
   Genes: WP_004946267.1

113. Methanesulfonate transport via ABC system (periplasm)
   ATP [cytosol] + H2O [cytosol] + Methanesulfonate [periplasm] => ADP [cytosol] + H+ [cytosol] + Methanesulfonate [cytosol] + Phosphate [cytosol]
   Genes: (ssuC and WP_004944463.1 and WP_076033289.1) or (ssuC and WP_004944463.1 and WP_076033290.1)

114. XYLtpp
   M-Xylene [periplasm] <=> M-Xylene [cytosol]

115. Nicotinic acid uptake (periplasm)
   Nicotinate [periplasm] => Nicotinate [cytosol]

116. Ammonium transport out via K+ antiport (periplasm)
   Potassium [cytosol] + Ammonium [periplasm] => Ammonium [cytosol] + Potassium [periplasm]
   Genes: WP_076031921.1

117. NMN permease (periplasm)
   NMN [periplasm] => NMN [cytosol]
   Genes: WP_004935986.1

118. Oxaloacetate transport via proton symport 2 H  periplasm
   2 H+ [periplasm] + Oxaloacetate [periplasm] => 2 H+ [cytosol] + Oxaloacetate [cytosol]
   Genes: WP_004934344.1 or KCV09_RS05665

119. Orotate transport via proton symport (2 H) (periplasm)
   2 H+ [periplasm] + Orotate [periplasm] => 2 H+ [cytosol] + Orotate [cytosol]
   Genes: KCV09_RS05665

120. Oxalate:Formate antiporter (periplasm)
   Formate [cytosol] + Oxalate [periplasm] <=> Oxalate [cytosol] + Formate [periplasm]
   Genes: WP_076032351.1

121. Phosphatidate transport via ABC system (n-C12:0, periplasm)
   ATP [cytosol] + H2O [cytosol] + 1,2-didodecanoyl-sn-glycerol 3-phosphate [cytosol] => ADP [cytosol] + H+ [cytosol] + Phosphate [cytosol] + 1,2-didodecanoyl-sn-glycerol 3-phosphate [periplasm]
   Genes: KCV09_RS05400 or WP_076032510.1

122. Phosphatidate transport via ABC system (n-C14:0, periplasm)
   ATP [cytosol] + H2O [cytosol] + 1,2-ditetradecanoyl-sn-glycerol 3-phosphate [cytosol] => ADP [cytosol] + H+ [cytosol] + Phosphate [cytosol] + 1,2-ditetradecanoyl-sn-glycerol 3-phosphate [periplasm]
   Genes: KCV09_RS05400 or WP_076032510.1

123. Phosphatidate transport via ABC system (n-C14:1, periplasm)
   ATP [cytosol] + H2O [cytosol] + 1,2-ditetradec-7-enoyl-sn-glycerol 3-phosphate [cytosol] => ADP [cytosol] + H+ [cytosol] + Phosphate [cytosol] + 1,2-ditetradec-7-enoyl-sn-glycerol 3-phosphate [periplasm]
   Genes: KCV09_RS05400 or WP_076032510.1

124. Phosphatidate transport via ABC system (n-C16:0, periplasm)
   ATP [cytosol] + H2O [cytosol] + 1,2-dihexadecanoyl-sn-glycerol 3-phosphate [cytosol] => ADP [cytosol] + H+ [cytosol] + Phosphate [cytosol] + 1,2-dihexadecanoyl-sn-glycerol 3-phosphate [periplasm]
   Genes: KCV09_RS05400 or WP_076032510.1

125. Phosphatidate transport via ABC system (n-C16:1, periplasm)
   ATP [cytosol] + H2O [cytosol] + 1,2-dihexadec-9-enoyl-sn-glycerol 3-phosphate [cytosol] => ADP [cytosol] + H+ [cytosol] + Phosphate [cytosol] + 1,2-dihexadec-9-enoyl-sn-glycerol 3-phosphate [periplasm]
   Genes: KCV09_RS05400 or WP_076032510.1

126. Phosphatidate transport via ABC system (n-C18:0, periplasm)
   ATP [cytosol] + H2O [cytosol] + 1,2-dioctadecanoyl-sn-glycerol 3-phosphate [cytosol] => ADP [cytosol] + H+ [cytosol] + Phosphate [cytosol] + 1,2-dioctadecanoyl-sn-glycerol 3-phosphate [periplasm]
   Genes: KCV09_RS05400 or WP_076032510.1

127. Phosphatidate transport via ABC system (n-C18:1, periplasm)
   ATP [cytosol] + H2O [cytosol] + 1,2-dioctadec-11-enoyl-sn-glycerol 3-phosphate [cytosol] => ADP [cytosol] + H+ [cytosol] + Phosphate [cytosol] + 1,2-dioctadec-11-enoyl-sn-glycerol 3-phosphate [periplasm]
   Genes: KCV09_RS05400 or WP_076032510.1

128. Phenylacetic acid transport via sodium symport MSF
   Sodium [periplasm] + Phenylacetic acid [periplasm] <=> Sodium [cytosol] + Phenylacetic acid [cytosol]
   Genes: WP_004934002.1

129. Phosphatidylethanolamine transport via ABC system (n-C12:0, periplasm)
   ATP [cytosol] + H2O [cytosol] + Phosphatidylethanolamine (didodecanoyl, n-C12:0) [cytosol] => ADP [cytosol] + H+ [cytosol] + Phosphate [cytosol] + Phosphatidylethanolamine (didodecanoyl, n-C12:0) [periplasm]
   Genes: msbA or KCV09_RS05400 or WP_076032510.1

130. Phosphatidylethanolamine transport via ABC system (n-C14:0, periplasm)
   ATP [cytosol] + H2O [cytosol] + Phosphatidylethanolamine (ditetradecanoyl, n-C14:0) [cytosol] => ADP [cytosol] + H+ [cytosol] + Phosphate [cytosol] + Phosphatidylethanolamine (ditetradecanoyl, n-C14:0) [periplasm]
   Genes: KCV09_RS05400 or WP_076032510.1

131. Phosphatidylethanolamine transport via ABC system (n-C14:1, periplasm)
   ATP [cytosol] + H2O [cytosol] + Phosphatidylethanolamine (ditetradec-7-enoyl, n-C14:1) [cytosol] => ADP [cytosol] + H+ [cytosol] + Phosphate [cytosol] + Phosphatidylethanolamine (ditetradec-7-enoyl, n-C14:1) [periplasm]
   Genes: KCV09_RS05400 or WP_076032510.1

132. Phosphatidylethanolamine transport via ABC system (n-C16:0, periplasm)
   ATP [cytosol] + H2O [cytosol] + Phosphatidylethanolamine (dihexadecanoyl, n-C16:0) [cytosol] => ADP [cytosol] + H+ [cytosol] + Phosphate [cytosol] + Phosphatidylethanolamine (dihexadecanoyl, n-C16:0) [periplasm]
   Genes: msbA or KCV09_RS05400 or WP_076032510.1

133. Phosphatidylethanolamine transport via ABC system (n-C16:1, periplasm)
   ATP [cytosol] + H2O [cytosol] + Phosphatidylethanolamine (dihexadec-9enoyl, n-C16:1) [cytosol] => ADP [cytosol] + H+ [cytosol] + Phosphate [cytosol] + Phosphatidylethanolamine (dihexadec-9enoyl, n-C16:1) [periplasm]
   Genes: msbA or KCV09_RS05400 or WP_076032510.1

134. Phosphatidylethanolamine transport via ABC system (n-C18:0, periplasm)
   ATP [cytosol] + H2O [cytosol] + Phosphatidylethanolamine (dioctadecanoyl, n-C18:0) [cytosol] => ADP [cytosol] + H+ [cytosol] + Phosphate [cytosol] + Phosphatidylethanolamine (dioctadecanoyl, n-C18:0) [periplasm]
   Genes: msbA or KCV09_RS05400 or WP_076032510.1

135. Phosphatidylethanolamine transport via ABC system (n-C18:1, periplasm)
   ATP [cytosol] + H2O [cytosol] + Phosphatidylethanolamine (dioctadec-11-enoyl, n-C18:1) [cytosol] => ADP [cytosol] + H+ [cytosol] + Phosphate [cytosol] + Phosphatidylethanolamine (dioctadec-11-enoyl, n-C18:1) [periplasm]
   Genes: msbA or KCV09_RS05400 or WP_076032510.1

136. Phosphatidylglycerol transport via ABC system (n-C12:0, periplasm)
   ATP [cytosol] + H2O [cytosol] + Phosphatidylglycerol (didodecanoyl, n-C12:0) [cytosol] => ADP [cytosol] + H+ [cytosol] + Phosphate [cytosol] + Phosphatidylglycerol (didodecanoyl, n-C12:0) [periplasm]
   Genes: KCV09_RS05400 or WP_076032510.1

137. Phosphatidylglycerol transport via ABC system (n-C14:0, periplasm)
   ATP [cytosol] + H2O [cytosol] + Phosphatidylglycerol (ditetradecanoyl, n-C14:0) [cytosol] => ADP [cytosol] + H+ [cytosol] + Phosphate [cytosol] + Phosphatidylglycerol (ditetradecanoyl, n-C14:0) [periplasm]
   Genes: KCV09_RS05400 or WP_076032510.1

138. Phosphatidylglycerol transport via ABC system (n-C14:1, periplasm)
   ATP [cytosol] + H2O [cytosol] + Phosphatidylglycerol (ditetradec-7-enoyl, n-C14:1) [cytosol] => ADP [cytosol] + H+ [cytosol] + Phosphate [cytosol] + Phosphatidylglycerol (ditetradec-7-enoyl, n-C14:1) [periplasm]
   Genes: KCV09_RS05400 or WP_076032510.1

139. Phosphatidylglycerol transport via ABC system (n-C16:0, periplasm)
   ATP [cytosol] + H2O [cytosol] + Phosphatidylglycerol (dihexadecanoyl, n-C16:0) [cytosol] => ADP [cytosol] + H+ [cytosol] + Phosphate [cytosol] + Phosphatidylglycerol (dihexadecanoyl, n-C16:0) [periplasm]
   Genes: KCV09_RS05400 or WP_076032510.1

140. Phosphatidylglycerol transport via ABC system (n-C16:1, periplasm)
   ATP [cytosol] + H2O [cytosol] + Phosphatidylglycerol (dihexadec-9-enoyl, n-C16:1) [cytosol] => ADP [cytosol] + H+ [cytosol] + Phosphate [cytosol] + Phosphatidylglycerol (dihexadec-9-enoyl, n-C16:1) [periplasm]
   Genes: KCV09_RS05400 or WP_076032510.1

141. Phosphatidylglycerol transport via ABC system (n-C18:0, periplasm)
   ATP [cytosol] + H2O [cytosol] + Phosphatidylglycerol (dioctadecanoyl, n-C18:0) [cytosol] => ADP [cytosol] + H+ [cytosol] + Phosphate [cytosol] + Phosphatidylglycerol (dioctadecanoyl, n-C18:0) [periplasm]
   Genes: KCV09_RS05400 or WP_076032510.1

142. Phosphatidylglycerol transport via ABC system (n-C18:1, periplasm)
   ATP [cytosol] + H2O [cytosol] + Phosphatidylglycerol (dioctadec-11-enoyl, n-C18:1) [cytosol] => ADP [cytosol] + H+ [cytosol] + Phosphate [cytosol] + Phosphatidylglycerol (dioctadec-11-enoyl, n-C18:1) [periplasm]
   Genes: KCV09_RS05400 or WP_076032510.1

143. Phosphatidylglycerophosphate transport via ABC system (n-C12:0, periplasm)
   ATP [cytosol] + H2O [cytosol] + Phosphatidylglycerophosphate (didodecanoyl, n-C12:0) [cytosol] => ADP [cytosol] + H+ [cytosol] + Phosphate [cytosol] + Phosphatidylglycerophosphate (didodecanoyl, n-C12:0) [periplasm]
   Genes: msbA or KCV09_RS05400 or WP_076032510.1

144. Phosphatidylglycerophosphate transport via ABC system (n-C14:0, periplasm)
   ATP [cytosol] + H2O [cytosol] + Phosphatidylglycerophosphate (ditetradecanoyl, n-C14:0) [cytosol] => ADP [cytosol] + H+ [cytosol] + Phosphate [cytosol] + Phosphatidylglycerophosphate (ditetradecanoyl, n-C14:0) [periplasm]
   Genes: KCV09_RS05400 or WP_076032510.1

145. Phosphatidylglycerophosphate transport via ABC system (n-C14:1, periplasm)
   ATP [cytosol] + H2O [cytosol] + Phosphatidylglycerophosphate (ditetradec-7-enoyl, n-C14:1) [cytosol] => ADP [cytosol] + H+ [cytosol] + Phosphate [cytosol] + Phosphatidylglycerophosphate (ditetradec-7-enoyl, n-C14:1) [periplasm]
   Genes: KCV09_RS05400 or WP_076032510.1

146. Phosphatidylglycerophosphate transport via ABC system (n-C16:0, periplasm)
   ATP [cytosol] + H2O [cytosol] + Phosphatidylglycerophosphate (dihexadecanoyl, n-C16:0) [cytosol] => ADP [cytosol] + H+ [cytosol] + Phosphate [cytosol] + Phosphatidylglycerophosphate (dihexadecanoyl, n-C16:0) [periplasm]
   Genes: msbA or KCV09_RS05400 or WP_076032510.1

147. Phosphatidylglycerophosphate transport via ABC system (n-C16:1, periplasm)
   ATP [cytosol] + H2O [cytosol] + Phosphatidylglycerophosphate (dihexadec-9-enoyl, n-C16:1) [cytosol] => ADP [cytosol] + H+ [cytosol] + Phosphate [cytosol] + Phosphatidylglycerophosphate (dihexadec-9-enoyl, n-C16:1) [periplasm]
   Genes: msbA or KCV09_RS05400 or WP_076032510.1

148. Phosphatidylglycerophosphate transport via ABC system (n-C18:0, periplasm)
   ATP [cytosol] + H2O [cytosol] + Phosphatidylglycerophosphate (dioctadecanoyl, n-C18:0) [cytosol] => ADP [cytosol] + H+ [cytosol] + Phosphate [cytosol] + Phosphatidylglycerophosphate (dioctadecanoyl, n-C18:0) [periplasm]
   Genes: msbA or KCV09_RS05400 or WP_076032510.1

149. Phosphatidylglycerophosphate transport via ABC system (n-C18:1, periplasm)
   ATP [cytosol] + H2O [cytosol] + Phosphatidylglycerophosphate (dioctadec-11-enoyl, n-C18:1) [cytosol] => ADP [cytosol] + H+ [cytosol] + Phosphate [cytosol] + Phosphatidylglycerophosphate (dioctadec-11-enoyl, n-C18:1) [periplasm]
   Genes: msbA or KCV09_RS05400 or WP_076032510.1

150. L-phenylalanine reversible transport via proton symport (periplasm)
   H+ [periplasm] + L-Phenylalanine [periplasm] <=> H+ [cytosol] + L-Phenylalanine [cytosol]
   Genes: WP_076032708.1 or KCV09_RS02305 or WP_076033330.1 or WP_076033541.1

151. Na+/Propionate symporter (periplasm)
   Sodium [periplasm] + Propionate (n-C3:0) [periplasm] => Sodium [cytosol] + Propionate (n-C3:0) [cytosol]
   Genes: WP_004947682.1

152. Propanol transport in via proton symport (periplasm)
   H+ [periplasm] + 1-Propanol [periplasm] => H+ [cytosol] + 1-Propanol [cytosol]

153. 3-phenylpropionate transport via proton symport, reversible (periplasm)
   H+ [periplasm] + Phenylpropanoate [periplasm] <=> H+ [cytosol] + Phenylpropanoate [cytosol]
   Genes: WP_076032470.1

154. L-Prolinylglycine (Pro-Gly) transport via ABC system (periplasm)
   ATP [cytosol] + H2O [cytosol] + L-Prolinylglycine [periplasm] => ADP [cytosol] + H+ [cytosol] + Phosphate [cytosol] + L-Prolinylglycine [cytosol]

155. L-proline reversible transport via proton symport (periplasm)
   H+ [periplasm] + L-Proline [periplasm] <=> H+ [cytosol] + L-Proline [cytosol]
   Genes: proP or WP_076032773.1

156. Na+/Proline-L symporter (periplasm)
   Sodium [periplasm] + L-Proline [periplasm] => Sodium [cytosol] + L-Proline [cytosol]
   Genes: WP_004947682.1

157. Putrescine transport in via proton symport
   H+ [periplasm] + Putrescine [periplasm] => H+ [cytosol] + Putrescine [cytosol]
   Genes: KCV09_RS08470

158. P XYLtpp
   P-methyltoluene [periplasm] <=> P-methyltoluene [cytosol]

159. Pyridoxamine import
   Pyridoxamine [periplasm] => Pyridoxamine [cytosol]

160. Pyridoxine import
   Pyridoxine [periplasm] => Pyridoxine [cytosol]

161. Salmochelin S4 transport via ABC system periplasm
   ATP [cytosol] + H2O [cytosol] + Salmochelin-S4 [cytosol] => ADP [cytosol] + H+ [cytosol] + Phosphate [cytosol] + Salmochelin-S4 [periplasm]
   Genes: KCV09_RS05400

162. L-serine via sodium symport (periplasm)
   Sodium [periplasm] + L-Serine [periplasm] => Sodium [cytosol] + L-Serine [cytosol]
   Genes: WP_076032472.1

163. Shikimate transport in via proton symport (periplasm)
   H+ [periplasm] + Shikimate [periplasm] => H+ [cytosol] + Shikimate [cytosol]
   Genes: WP_055415452.1 or WP_076032500.1

164. Sulfite transport via ABC system (periplasm)
   ATP [cytosol] + H2O [cytosol] + Sulfite [periplasm] => ADP [cytosol] + H+ [cytosol] + Phosphate [cytosol] + Sulfite [cytosol]
   Genes: WP_004944953.1 and WP_004948650.1 and cysW and WP_076032041.1

165. Succinate transport via proton symport (2 H) (periplasm)
   2 H+ [periplasm] + Succinate [periplasm] => 2 H+ [cytosol] + Succinate [cytosol]
   Genes: KCV09_RS05665

166. Sucrose transport via PEP:Pyr  (periplasm)
   Phosphoenolpyruvate [cytosol] + Sucrose [periplasm] => Pyruvate [cytosol] + Sucrose 6-phosphate [cytosol]

167. Sulfoacetate transport via ABC system (periplasm)
   ATP [cytosol] + H2O [cytosol] + Sulfoacetate [periplasm] => ADP [cytosol] + H+ [cytosol] + Phosphate [cytosol] + Sulfoacetate [cytosol]
   Genes: ssuC and WP_004944463.1 and WP_076033289.1

168. T4HCINNM transport via diffusion  periplasm
   Trans 4 Hydroxycinnamate [periplasm] <=> Trans 4 Hydroxycinnamate [cytosol]

169. D Tartrate facilitated transport periplasm
   D-tartrate [periplasm] <=> D-tartrate [cytosol]

170. Taurine transport via ABC system (periplasm), EC 3.6.3.36
   ATP [cytosol] + H2O [cytosol] + Taurine [periplasm] => ADP [cytosol] + H+ [cytosol] + Phosphate [cytosol] + Taurine [cytosol]
   Genes: ssuC and WP_004944463.1 and WP_076033290.1

171. Thiamine transport via ABC system (periplasm)
   ATP [cytosol] + H2O [cytosol] + Thiamin [periplasm] => ADP [cytosol] + H+ [cytosol] + Phosphate [cytosol] + Thiamin [cytosol]

172. Thymidine transport in via proton symport (periplasm)
   H+ [periplasm] + Thymidine [periplasm] <=> H+ [cytosol] + Thymidine [cytosol]

173. Trehalose transport via PEP:Pyr PTS (periplasm), EC 2.7.1.69
   Phosphoenolpyruvate [cytosol] + Trehalose [periplasm] => Pyruvate [cytosol] + Alpha,alpha'-Trehalose 6-phosphate [cytosol]

174. L-tryptophan reversible transport via proton symport (periplasm)
   H+ [periplasm] + L-Tryptophan [periplasm] <=> H+ [cytosol] + L-Tryptophan [cytosol]
   Genes: WP_076032708.1 or WP_076033330.1 or WP_076033541.1

175. L-tyrosine reversible transport via proton symport (periplasm)
   H+ [periplasm] + L-Tyrosine [periplasm] <=> H+ [cytosol] + L-Tyrosine [cytosol]
   Genes: WP_076032708.1 or KCV09_RS02305 or WP_076033330.1 or WP_076033541.1

176. UHBZ1t LPAREN pp RPAREN
   H+ [periplasm] + 4-Hydroxybenzoate [periplasm] <=> 4-Hydroxybenzoate [cytosol] + H+ [cytosol]
   Genes: WP_025094437.1

177. Uracil transport in via proton symport (periplasm)
   H+ [periplasm] + Uracil [periplasm] => H+ [cytosol] + Uracil [cytosol]
   Genes: KCV09_RS12210 or WP_076033288.1

178. L-valine reversible transport via proton symport (periplasm)
   H+ [periplasm] + L-Valine [periplasm] <=> H+ [cytosol] + L-Valine [cytosol]
   Genes: WP_025095157.1

179. Vanillateproton symport transport
   H+ [periplasm] + Vanillate [periplasm] <=> H+ [cytosol] + Vanillate [cytosol]
   Genes: KCV09_RS00980

180. Vanillinproton symport transport
   H+ [periplasm] + Vanillin [periplasm] <=> H+ [cytosol] + Vanillin [cytosol]
   Genes: KCV09_RS00980

181. Xanthine transport in via proton symport (periplasm)
   H+ [periplasm] + Xanthine [periplasm] => H+ [cytosol] + Xanthine [cytosol]
   Genes: WP_004934942.1

182. L-arginine transport via ABC system (periplasm), EC 3.6.3.21
   ATP [cytosol] + H2O [cytosol] + L-Arginine [periplasm] => ADP [cytosol] + L-Arginine [cytosol] + H+ [cytosol] + Phosphate [cytosol]
   Genes: WP_076033238.1 and WP_076033239.1

183. Arginine/ornithine antiporter (periplasm)
   Ornithine [cytosol] + L-Arginine [periplasm] <=> L-Arginine [cytosol] + Ornithine [periplasm]
   Genes: WP_004936887.1 or WP_076033775.1

184. L-arginine transport out via proton antiport (cytoplasm to periplasm)
   L-Arginine [cytosol] + H+ [periplasm] => H+ [cytosol] + L-Arginine [periplasm]
   Genes: WP_076032862.1

185. Arsenate reversible transport via symport (periplasm)
   H+ [periplasm] + Arsenate [periplasm] <=> Arsenate [cytosol] + H+ [cytosol]

186. Arsenate transporter via sodium antiport (periplasm)
   Arsenate [cytosol] + Sodium [periplasm] => Sodium [cytosol] + Arsenate [periplasm]
   Genes: WP_076032613.1

187. Lactose transport via proton aniport (periplasm)
   Lactose [cytosol] + H+ [periplasm] => H+ [cytosol] + Lactose [periplasm]
   Genes: KCV09_RS10890

188. Lactose transport via proton symport (periplasm)
   H+ [periplasm] + Lactose [periplasm] <=> H+ [cytosol] + Lactose [cytosol]

189. L-lysine transport via ABC system (periplasm), EC 3.6.3.21
   ATP [cytosol] + H2O [cytosol] + L-Lysine [periplasm] => ADP [cytosol] + H+ [cytosol] + L-Lysine [cytosol] + Phosphate [cytosol]
   Genes: WP_076033238.1 and WP_076033239.1

190. L-lysine transport out via proton antiport (cytoplasm to periplasm)
   L-Lysine [cytosol] + H+ [periplasm] => H+ [cytosol] + L-Lysine [periplasm]
   Genes: WP_076032862.1 or WP_081408828.1

191. L-lysine transport in via proton symport (periplasm)
   H+ [periplasm] + L-Lysine [periplasm] => H+ [cytosol] + L-Lysine [cytosol]
   Genes: WP_076032992.1

192. Melibiose transport in via symport (periplasm)
   H+ [periplasm] + Melibiose [periplasm] => H+ [cytosol] + Melibiose [cytosol]

193. Melibiose transport in via antiport (periplasm)
   Melibiose [cytosol] + H+ [periplasm] => H+ [cytosol] + Melibiose [periplasm]
   Genes: KCV09_RS10890

194. L-threonine efflux transport via proton antiport (periplasm)
   L-Threonine [cytosol] + H+ [periplasm] => H+ [cytosol] + L-Threonine [periplasm]
   Genes: WP_004934344.1 or WP_004935086.1 or WP_076031978.1

195. L-threonine  via sodium symport (periplasm)
   Sodium [periplasm] + L-Threonine [periplasm] => Sodium [cytosol] + L-Threonine [cytosol]
   Genes: WP_076032472.1